# alpha-Linolenic acid metabolism - Streptomyces globosus
KEGG pathway sgz00592
Organism: Streptomyces globosus (Prokaryotes > Bacteria > Actinomycetota > Streptomyces)
The steps and any description are KEGG's general ones. This genome's genes are matched to them by orthology.
Class: Metabolism > Lipid metabolism

Reactions
* OPC8-CoA => trans-2-Enoyl-OPC8-CoA. OPC8-CoA + FAD <=> trans-2-Enoyl-OPC8-CoA + FADH2 (R07888, EC 1.3.3.6). Catalysed by acyl-CoA oxidase: C0216_17535.
* 3-Oxo-OPC8-CoA => OPC6-CoA. OPC6-CoA + Acetyl-CoA <=> CoA + 3-Oxo-OPC8-CoA (R07891, EC 2.3.1.16). Catalysed by acetyl-CoA acyltransferase: C0216_08945, C0216_23150, C0216_24520, C0216_24625.
* OPC6-CoA => trans-2-Enoyl-OPC6-CoA. OPC6-CoA + FAD <=> trans-2-Enoyl-OPC6-CoA + FADH2 (R07892, EC 1.3.3.6). Catalysed by acyl-CoA oxidase: C0216_17535.
* 3-Oxo-OPC6-CoA => OPC4-CoA. OPC4-CoA + Acetyl-CoA <=> CoA + 3-Oxo-OPC6-CoA (R07895, EC 2.3.1.16). Catalysed by acetyl-CoA acyltransferase: C0216_08945, C0216_23150, C0216_24520, C0216_24625.
* OPC4-CoA => trans-2-Enoyl-OPC4-CoA. OPC4-CoA + FAD <=> trans-2-Enoyl-OPC4-CoA + FADH2 (R07896, EC 1.3.3.6). Catalysed by acyl-CoA oxidase: C0216_17535.
* 3-Oxo-OPC4-CoA => (+)-7-Isojasmonic acid CoA. (+)-7-Isojasmonic acid CoA + Acetyl-CoA <=> CoA + 3-Oxo-OPC4-CoA (R07899, EC 2.3.1.16). Catalysed by acetyl-CoA acyltransferase: C0216_08945, C0216_23150, C0216_24520, C0216_24625.
